Regulon: Glyma.01G137200 targets
Species: Glycine max
Database: PlantRegMap
Method: promoter scan with the factor's binding motif, no further support

Genes with the motif in their promoter (343):
Glyma.09G209500 Glyma.06G309600 Glyma.20G222400 Glyma.18G161300 Glyma.09G002300 Glyma.05G211700 Glyma.06G024100 Glyma.19G225200 Glyma.06G195500 Glyma.01G184700 Glyma.10G230000 Glyma.03G115100 Glyma.08G047000 Glyma.15G097000 Glyma.02G018300 Glyma.12G198200 Glyma.18G144600 Glyma.U015000 Glyma.13G282900 Glyma.12G042600 Glyma.02G303200 Glyma.15G144800 Glyma.16G159900 Glyma.02G032700 Glyma.18G112400
Glyma.11G099100 Glyma.05G165700 Glyma.18G220900 Glyma.02G290600 Glyma.02G268400 Glyma.18G084000 Glyma.04G023900 Glyma.03G110100 Glyma.10G043600 Glyma.02G268500 Glyma.01G018700 Glyma.13G121500 Glyma.11G174400 Glyma.18G179400 Glyma.13G076000 Glyma.06G141100 Glyma.03G004900 Glyma.13G192500 Glyma.16G038000 Glyma.02G224000 Glyma.08G337700 Glyma.08G365700 Glyma.06G155600 Glyma.08G252000 Glyma.15G148100
Glyma.06G321700 Glyma.01G071500 Glyma.03G027900 Glyma.18G099800 Glyma.10G071500 Glyma.03G073400 Glyma.09G087600 Glyma.08G084100 Glyma.15G090700 Glyma.04G111000 Glyma.14G058200 Glyma.06G094500 Glyma.14G159000 Glyma.15G166600 Glyma.13G208600 Glyma.13G151300 Glyma.02G211900 Glyma.06G036800 Glyma.07G111800 Glyma.05G002500 Glyma.02G023500 Glyma.13G168400 Glyma.18G088200 Glyma.02G097800 Glyma.05G085400
Glyma.08G227400 Glyma.13G106600 Glyma.11G053900 Glyma.08G295700 Glyma.03G069300 Glyma.01G095700 Glyma.09G248800 Glyma.03G152400 Glyma.07G093400 Glyma.12G097200 Glyma.09G115300 Glyma.19G123500 Glyma.18G158300 Glyma.04G003700 Glyma.06G209200 Glyma.06G100300 Glyma.08G191500 Glyma.16G154300 Glyma.02G184800 Glyma.18G078800 Glyma.15G078500 Glyma.14G181300 Glyma.19G088300 Glyma.02G081500 Glyma.07G093100
Glyma.18G279800 Glyma.18G071900 Glyma.05G018800 Glyma.10G201600 Glyma.11G160600 Glyma.11G121000 Glyma.03G134600 Glyma.09G067000 Glyma.17G191700 Glyma.18G111700 Glyma.18G150500 Glyma.20G137600 Glyma.07G270100 Glyma.02G207200 Glyma.16G094400 Glyma.11G057500 Glyma.01G214100 Glyma.03G068800 Glyma.07G040300 Glyma.03G068700 Glyma.14G094900 Glyma.14G206100 Glyma.18G030600 Glyma.08G343600 Glyma.10G068700
Glyma.05G164900 Glyma.16G037400 Glyma.09G261200 Glyma.04G176700 Glyma.11G090300 Glyma.01G093200 Glyma.10G157500 Glyma.08G354100 Glyma.13G092300 Glyma.13G361100 Glyma.15G244000 Glyma.02G285100 Glyma.02G258300 Glyma.02G300800 Glyma.08G243000 Glyma.18G127300 Glyma.06G239300 Glyma.02G265000 Glyma.10G286700 Glyma.12G076200 Glyma.05G170200 Glyma.19G022900 Glyma.14G162100 Glyma.12G197400 Glyma.11G084700
Glyma.12G168400 Glyma.15G052100 Glyma.03G034100 Glyma.03G134100 Glyma.08G018000 Glyma.08G361100 Glyma.11G212200 Glyma.13G254400 Glyma.15G164800 Glyma.12G207800 Glyma.13G341900 Glyma.20G045000 Glyma.07G167600 Glyma.15G107000 Glyma.20G018700 Glyma.07G011600 Glyma.14G026700 Glyma.05G077100 Glyma.20G005800 Glyma.03G188600 Glyma.11G049400 Glyma.10G161300 Glyma.02G267800 Glyma.18G286800 Glyma.12G194700
Glyma.20G014800 Glyma.14G213000 Glyma.09G199600 Glyma.03G120100 Glyma.01G111700 Glyma.15G207500 Glyma.17G223200 Glyma.20G009500 Glyma.06G099700 Glyma.17G073700 Glyma.13G334100 Glyma.11G167600 Glyma.11G050500 Glyma.15G020900 Glyma.13G364300 Glyma.18G010600 Glyma.19G216400 Glyma.08G343300 Glyma.02G034000 Glyma.01G103700 Glyma.08G061800 Glyma.09G227400 Glyma.18G228700 Glyma.01G131500 Glyma.14G220900
Glyma.19G091200 Glyma.16G119700 Glyma.08G003700 Glyma.15G097600 Glyma.18G184200 Glyma.09G206200 Glyma.13G297700 Glyma.14G217400 Glyma.03G160900 Glyma.04G154400 Glyma.08G331300 Glyma.12G209300 Glyma.09G187400 Glyma.11G019000 Glyma.06G098600 Glyma.02G285400 Glyma.18G230700 Glyma.05G143200 Glyma.07G208600 Glyma.09G242300 Glyma.01G197500 Glyma.17G209600 Glyma.11G178800 Glyma.04G196000 Glyma.14G024900
Glyma.20G198100 Glyma.10G253600 Glyma.08G000400 Glyma.06G092700 Glyma.15G060900 Glyma.08G153200 Glyma.05G132900 Glyma.18G130700 Glyma.10G183600 Glyma.14G022800 Glyma.02G309300 Glyma.12G083700 Glyma.01G026200 Glyma.11G178300 Glyma.19G162600 Glyma.16G028700 Glyma.06G245400 Glyma.03G194200 Glyma.09G283200 Glyma.18G006600 Glyma.06G242200 Glyma.11G138500 Glyma.05G157900 Glyma.01G135200 Glyma.06G188400
Glyma.04G059100 Glyma.11G100900 Glyma.20G222500 Glyma.19G100100 Glyma.19G162400 Glyma.19G181400 Glyma.17G153700 Glyma.20G024300 Glyma.13G059300 Glyma.02G214900 Glyma.12G203900 Glyma.03G164600 Glyma.19G079100 Glyma.16G185100 Glyma.09G197100 Glyma.09G075500 Glyma.05G008500 Glyma.12G120300 Glyma.01G067800 Glyma.09G162300 Glyma.11G238300 Glyma.14G040900 Glyma.13G230600 Glyma.15G069100 Glyma.09G140800
Glyma.03G142900 Glyma.06G099100 Glyma.08G193100 Glyma.03G228300 Glyma.08G331600 Glyma.08G116700 Glyma.07G158000 Glyma.20G095800 Glyma.05G047000 Glyma.19G130800 Glyma.15G228500 Glyma.03G129900 Glyma.20G117900 Glyma.17G250200 Glyma.03G172700 Glyma.09G173600 Glyma.11G150100 Glyma.15G063200 Glyma.02G259500 Glyma.10G231700 Glyma.19G020400 Glyma.15G155400 Glyma.03G193700 Glyma.19G038000 Glyma.07G207100
Glyma.06G220900 Glyma.05G059200 Glyma.11G070600 Glyma.19G057200 Glyma.09G183000 Glyma.02G171000 Glyma.07G263700 Glyma.11G175400 Glyma.09G212600 Glyma.18G274000 Glyma.13G048500 Glyma.13G072300 Glyma.03G076800 Glyma.05G104700 Glyma.01G025100 Glyma.01G163700 Glyma.11G072700 Glyma.07G262600 Glyma.07G111300 Glyma.10G210500 Glyma.05G225300 Glyma.04G101300 Glyma.13G185000 Glyma.20G222600 Glyma.08G235600
Glyma.19G060900 Glyma.13G034200 Glyma.05G115000 Glyma.13G160900 Glyma.17G074300 Glyma.07G195400 Glyma.01G041400 Glyma.12G137100 Glyma.17G194700 Glyma.03G012500 Glyma.03G149500 Glyma.07G255600 Glyma.04G030500 Glyma.09G286300 Glyma.20G175100 Glyma.09G263400 Glyma.05G114000 Glyma.13G276300
